Ribosome - Caldicellulosiruptor hydrothermalis
KEGG pathway chd03010
Organism: Caldicellulosiruptor hydrothermalis (Prokaryotes > Bacteria > other Bacillota > Caldicellulosiruptor)
The steps and any description are KEGG's general ones. This genome's genes are matched to them by orthology.
Class: Genetic Information Processing > Translation

Genes
- Calhy_R0008: 16S ribosomal RNA [K01977]
- Calhy_R0026: 16S ribosomal RNA [K01977]
- Calhy_R0061: 16S ribosomal RNA [K01977]
- Calhy_R0009: 23S ribosomal RNA [K01980]
- Calhy_R0029: 23S ribosomal RNA [K01980]
- Calhy_R0058: 23S ribosomal RNA [K01980]
- Calhy_R0010: 5S ribosomal RNA [K01985]
- Calhy_R0030: 5S ribosomal RNA [K01985]
- Calhy_R0057: 5S ribosomal RNA [K01985]
- Calhy_0324: RNA binding S1 domain protein [K02945]
- Calhy_0930: ribosomal protein S2 [K02967]
- Calhy_1009: ribosomal protein S3 [K02982]
- Calhy_1030: ribosomal protein S4 [K02986]
- Calhy_1020: ribosomal protein S5 [K02988]
- Calhy_0658: ribosomal protein S6 [K02990]
- Calhy_1879: ribosomal protein S7 [K02992]
- Calhy_1017: ribosomal protein S8 [K02994]
- Calhy_0686: ribosomal protein S9 [K02996]
- Calhy_1002: ribosomal protein S10 [K02946]
- Calhy_1029: 30S ribosomal protein S11 [K02948]
- Calhy_1880: ribosomal protein S12 [K02950]
- Calhy_1028: 30S ribosomal protein S13 [K02952]
- Calhy_1016: ribosomal protein S14 [K02954]
- Calhy_1680: ribosomal protein S15 [K02956]
- Calhy_1762: ribosomal protein S16 [K02959]
- Calhy_1012: 30S ribosomal protein S17 [K02961]
- Calhy_0660: ribosomal protein S18 [K02963]
- Calhy_1007: ribosomal protein S19 [K02965]
- Calhy_0865: ribosomal protein S20 [K02968]
- Calhy_1458: ribosomal protein S21 [K02970]
- Calhy_1207: ribosomal protein L1 [K02863]
- Calhy_1006: ribosomal protein L2 [K02886]
- Calhy_1003: 50S ribosomal protein L3 [K02906]
- Calhy_1004: ribosomal protein L4/L1e [K02926]
- Calhy_1015: ribosomal protein L5 [K02931]
- Calhy_1018: ribosomal protein L6 [K02933]
- Calhy_1881: ribosomal protein L7Ae/L30e/S12e/Gadd45 [K07590]
- Calhy_1809: ribosomal protein L9 [K02939]
- Calhy_1208: ribosomal protein L10 [K02864]
- Calhy_1206: ribosomal protein L11 [K02867]
- Calhy_1209: ribosomal protein L7/L12 [K02935]
- Calhy_0685: ribosomal protein L13 [K02871]
- Calhy_1013: ribosomal protein L14 [K02874]
- Calhy_1021: ribosomal protein L15 [K02876]
- Calhy_1010: ribosomal protein L16 [K02878]
- Calhy_1032: ribosomal protein L17 [K02879]
- Calhy_1019: ribosomal protein L18 [K02881]
- Calhy_1758: ribosomal protein L19 [K02884]
- Calhy_1519: ribosomal protein L20 [K02887]
- Calhy_1616: ribosomal protein L21 [K02888]
- Calhy_1008: ribosomal protein L22 [K02890]
- Calhy_1005: Ribosomal protein L25/L23 [K02892]
- Calhy_1014: ribosomal protein L24 [K02895]
- Calhy_1478: ribosomal 5S rRNA E-loop binding protein Ctc/L25/TL5 [K02897]
- Calhy_1614: ribosomal protein L27 [K02899]
- Calhy_0561: ribosomal protein L28 [K02902]
- Calhy_1011: ribosomal protein L29 [K02904]
- Calhy_1668: ribosomal protein L31 [K02909]
- Calhy_1467: ribosomal protein L32 [K02911]
- Calhy_1203: ribosomal protein L33 [K02913]
- Calhy_2621: ribosomal protein L34 [K02914]
- Calhy_1520: ribosomal protein L35 [K02916]
- Calhy_1027: ribosomal protein L36 [K02919]
